Organism: Citrus clementina
Source: MapMan bin assignment (PLAZA 5.0)

Genes assigned to this bin (1):
- LOC18038697 (protein PTST, chloroplastic)

MapMan bin: Carbohydrate metabolism > starch metabolism > biosynthesis > starch synthase activities > amylose biosynthesis regulatory scaffold protein
Identifier: 3.2.2.4.7
Parent bin: Carbohydrate metabolism > starch metabolism > biosynthesis > starch synthase activities
